# Traes_6BL_A169A3ECB targets (part 1 of 2)

Organism: Triticum aestivum
Source: PlantRegMap

Genes with the motif in their promoter (1305):
Traes_3AS_FF831326D, TRAES3BF265800060CFD_g, Traes_5BL_BF74C88F7, TRAES3BF111600300CFD_g, TRAES3BF001900070CFD_g, Traes_5AL_03B1198FE, Traes_6DS_458F306C01, EPlTAEG00000003357, Traes_4DS_D5B5996CF, Traes_2BS_56BFADC16, Traes_4AL_D345AA6AE, Traes_5BL_7DCDD0F91, Traes_7AS_FAEA3FE74, Traes_1BL_E5DE0E229, Traes_7AL_2B5610848, Traes_5BL_9A25C13B9, TRAES3BF111200020CFD_g, Traes_4DL_6190A655A, Traes_6BS_678D90F4F, TRAES3BF046300140CFD_g, Traes_1AS_A406259EE, Traes_5BL_8B6A6A62E, Traes_4DL_613F637FE, Traes_5BL_B76D7FAC6, Traes_4AL_DAFC4CA97,
Traes_7DS_B8D850309, Traes_2AL_7CEF57402, Traes_4DS_BB124F81F, Traes_7DL_6F13E950A, Traes_4DL_49D7C179B, Traes_2AL_27D485913, Traes_2BS_6D379DF0C, Traes_2BS_D583D1FD6, Traes_6BL_C429AD3BB1, TRAES3BF136700010CFD_g, Traes_7BL_D5E96B3C6, Traes_4DS_374EC7E93, Traes_6AS_2F4FE122C, Traes_6AS_37AC8E636, Traes_2BL_EDC025B5E, Traes_4BS_C1AB2DDA8, Traes_6DL_D8C428186, Traes_5DS_7C3E8B2F2, TRAES3BF033800030CFD_g, TRAES3BF178200010CFD_g, Traes_4BS_75DE8DFF7, Traes_2AL_07B1977B8, Traes_6AL_4ACB2738B, Traes_4AS_F96A9816C, Traes_4AS_424A4DD16,
Traes_4AL_289715EA4, Traes_1BS_4E2FA3101, Traes_2DL_89A313AC3, Traes_3AS_D6334436F, Traes_4DS_970A7CA39, Traes_5DS_1E2DA15FA, EPlTAEG00000004275, Traes_3B_4650F4698, Traes_2DL_19B322344, Traes_2AL_673CA8FB2, Traes_2BL_B2AE84667, Traes_1BS_8A19C460B, TRAES3BF074300020CFD_g, Traes_3AS_80B17F967, Traes_1AL_C5BD8F1A4, Traes_4DS_B473A3BD7, Traes_5BL_581AE1B59, Traes_7AL_36454256C, Traes_7AS_D4F03387A, Traes_2AL_9EEE624B3, Traes_5DL_4862AE72A, TRAES3BF030100090CFD_g, EPlTAEG00000000975, Traes_7AL_FD03D8A1D, Traes_2AS_92AA478DA,
Traes_5AL_48D1AC006, Traes_5DL_034FFFB0B, Traes_4BS_A6889972D, TRAES3BF173900100CFD_g, Traes_1AS_75839CC28, Traes_6AL_0B3170437, Traes_5BL_F332672AE, TRAES3BF089200050CFD_g, TRAES3BF036400020CFD_g, Traes_1DS_BAE43269D, EPlTAEG00000000912, TRAES3BF015500100CFD_g, Traes_2AL_689367A23, Traes_6AL_EE3AE43A51, TRAES3BF082600100CFD_g, Traes_2AS_62FFF598C, Traes_5BL_CE10853BC, Traes_1DL_FB3A0C605, Traes_4BL_973E6500E, Traes_4AS_D345AA6AE, Traes_2DS_8B6A73B45, EPlTAEG00000003882, Traes_2AL_2B01693491, EPlTAEG00000003032, Traes_4BS_2A8F50518,
EPlTAEG00000003982, Traes_3AS_256A57167, Traes_3DL_0284E68CC1, Traes_2AL_21B8BCA9C, Traes_4BL_38E55D7B4, Traes_5BL_B69A790AE1, Traes_2AL_357721C1E, Traes_1AL_F0648088C, Traes_5AL_6FF5E7E6F, Traes_4DL_B21B78908, TRAES3BF109300030CFD_g, Traes_7BS_C07116D06, Traes_7DL_1B13C3810, Traes_2BL_4EB81B1DB, TRAES3BF040100020CFD_g, Traes_6DS_917DF3B42, Traes_4AL_273FA87E7, TRAES3BF159100010CFD_g, TRAES3BF016200180CFD_g, Traes_6AL_8EAF9EFE2, Traes_1AS_7F01B40DD, Traes_5DL_D897DFC04, Traes_4DL_C535DC340, Traes_2DS_508DC9C66, Traes_2AL_90F6D6D06,
Traes_2AL_C7F9A77A5, TRAES3BF085300020CFD_g, Traes_4AS_F7A905B43, Traes_7BS_F7433ACA4, Traes_6BS_04B688982, Traes_6AS_CC814F9FC, TRAES3BF017200010CFD_g, TRAES3BF001100020CFD_g, Traes_7DL_2490C1608, Traes_5DS_0357783F4, Traes_1BL_D406F09CA, Traes_1AL_D46291CE2, Traes_2DL_DECB6FBDB, EPlTAEG00000002097, Traes_7DL_4B6FAFD6B, EPlTAEG00000004975, Traes_5AS_DFD0184BA1, Traes_3DL_3D86549F0, Traes_2BL_1356B2300, Traes_2DS_F9515B672, Traes_1DS_07F02E427, Traes_4AL_DEBD59C0C, Traes_2BL_C88DA4122, Traes_3DL_B17427969, Traes_2AL_B729489CB,
Traes_1DL_5A078CBF3, TRAES3BF061100170CFD_g, TRAES3BF077900040CFD_g, Traes_1BL_31B859D10, TRAES3BF090100010CFD_g, Traes_4BL_3C28FA35B, Traes_3B_BC20FDA81, Traes_4DS_524341E95, Traes_1AS_675F5F1DC, Traes_5DL_8ED739DA2, TRAES3BF050800360CFD_g, Traes_7DL_3DA6AF6D7, Traes_1AL_FACE446EE, Traes_7DS_B8D8503092, Traes_7AS_6544BA54F, TRAES3BF003100080CFD_g, Traes_6BS_96BDF5B4E1, TRAES3BF020200080CFD_g, Traes_7AS_34EEC8BF1, Traes_2BS_97A54468E, Traes_6AL_F264149FA, Traes_6AS_658FD4BB5, EPlTAEG00000001555, Traes_3AS_3D5EC76AF, Traes_6AS_39971C41C,
Traes_1AL_6649489FF, Traes_4DS_FBE061CDD, Traes_2AL_606274E98, Traes_7BS_B2B2B5D1A, Traes_7BL_112FDC5EF, Traes_1DL_F4B23A668, Traes_6BL_3F2CEE590, Traes_2BL_982E660DA, TRAES3BF099000060CFD_g, Traes_6AS_61729BC43, Traes_4AL_3B05D8EC6, Traes_2DS_EB6F9DE99, TRAES3BF173900090CFD_g, Traes_2BS_FCEF3DBF1, Traes_6DL_52B87D89E, Traes_5BL_D0D5AEEFC, Traes_7AL_630734D1A, Traes_3AL_0A5D09D9D, Traes_2BS_7A0BC2C34, Traes_7DL_742035D51, Traes_6BL_7BDBFACB7, Traes_4BL_ED719E854, Traes_2BL_2239B5324, TRAES3BF057400060CFD_g, Traes_2DL_87C49BA7B,
Traes_5DS_6796D56D7, Traes_1AL_502E34D07, Traes_4DL_1A16D63C2, Traes_4AL_7E93C2ECA, Traes_5DL_BA62E6F06, Traes_5BL_4329BF6A2, EPlTAEG00000007634, Traes_5DL_1F0881CE1, Traes_2BS_0083D53CA, Traes_4AS_167FECEB8, Traes_6DS_72B4D1248, Traes_6AL_E52391926, TRAES3BF173900080CFD_g, Traes_6AS_B6D1976D6, Traes_6AS_A2889A2E4, Traes_2DS_1E5EB2757, Traes_1BL_BC256BC22, Traes_4BL_FAD962987, Traes_1BL_87D534EBA, Traes_6AS_39971C41C1, Traes_4DS_AFB45548E1, Traes_3B_1A36114411, Traes_7AS_5B2A618A2, Traes_6AL_D76E4743E, TRAES3BF030400070CFD_g,
Traes_4BS_AFE01397D, Traes_2AL_2F860EA8F, Traes_2DL_6F0E66DF4, Traes_5BL_DC6216475, TRAES3BF060000060CFD_g, TRAES3BF100900010CFD_TG, Traes_4BL_D2BEA94FF, Traes_1BL_CE6B3DAEB, Traes_7AS_714D2116D, Traes_2BL_6300DA696, Traes_5BL_A522C62D1, Traes_6AS_B4A2C27FA, TRAES3BF033800040CFD_g, Traes_3AS_513ECA560, Traes_1BS_A64E4F602, Traes_5DS_E601A5C57, Traes_5BL_3747CBE22, Traes_4BL_0940FC4BA, Traes_6AL_3F7362FA8, Traes_5BL_4404AA78D, TRAES3BF108400050CFD_g, Traes_4AS_DA5F6C1B9, Traes_2AS_7202DCB01, Traes_7DS_971969F5A, TRAES3BF001200030CFD_g,
Traes_3DL_C54459577, Traes_2BL_91FFC853B1, Traes_5DL_9E028D04A, Traes_4AS_6EDD5ACF7, Traes_2DL_9A67DCEEE, EPlTAEG00000003908, Traes_4DL_2A95387D8, Traes_6BS_0A0D4935D, Traes_1AL_BBB7C1CEE, Traes_2AL_728CADFD3, Traes_5DS_1255707C6, Traes_4DL_C8F981B31, TRAES3BF056900020CFD_g, Traes_4BL_D2E80031E, Traes_3AL_EA1728900, Traes_1AL_0E0FA5BF6, Traes_7DL_62ED0C2D9, Traes_6DL_D5D7A2BE9, Traes_1BL_ACCE19371, Traes_4DL_78705D128, Traes_5AS_696D14D3D, TRAES3BF087000010CFD_g, Traes_6AS_B8E94E573, Traes_4BL_A632599AF, Traes_1BS_E38D62963,
Traes_4AL_6BC2A5EB8, Traes_4AL_D00AB8CFA, Traes_2DL_2BA15F9A7, Traes_2DL_3CA548C12, TRAES3BF186800030CFD_g, Traes_6AL_A0A31AA9F, Traes_5DS_2D675A073, Traes_2DL_D3072C492, Traes_2AS_6F531FBB5, Traes_7AS_E07C3602E, Traes_4BS_BE77F8640, Traes_3AL_463ABD4BF, Traes_6BS_4B4E9338A, Traes_2BL_7D03FCD5D, TRAES3BF110100130CFD_g, Traes_2BL_5191CFAEC, Traes_2BS_DDF26C784, Traes_2AL_6884B7252, Traes_6BS_428744205, Traes_6DS_A170D5BF1, Traes_6BL_FB874195D, Traes_4BL_6E472BE39, Traes_3B_597AD2CBA, Traes_5BL_F8C4A0ABA, Traes_7DL_B8084A8ED,
Traes_2DL_868347615, EPlTAEG00000004137, Traes_2BL_AE6424882, Traes_2BS_9A3A0C6E9, TRAES3BF109900050CFD_g, Traes_7AL_97A54468E, Traes_2DL_0BAAC97CC, Traes_2BL_7D2114731, Traes_5BL_97A54468E, Traes_4DL_5624AF463, Traes_2AL_F8C79ABBD, Traes_2DL_28FF6250C, Traes_5DL_35E6E680B, Traes_4AL_041B3C745, EPlTAEG00000001385, Traes_5DS_40999A993, Traes_1BL_0B8160708, Traes_2BL_D80441793, Traes_5BL_8D136DB6F, TRAES3BF104500030CFD_g, Traes_3AS_76A815719, Traes_6AS_33E812300, Traes_2AL_C5A1063C9, Traes_2BS_92A0A645C, Traes_5BL_791CEA221,
TRAES3BF231500020CFD_g, Traes_2AL_97A54468E, TRAES3BF113100010CFD_NCG, Traes_7AS_ECEA82A9C, Traes_2BL_1A28DC63E, Traes_5DS_DF3755DC0, Traes_4BL_CE3B792FF, Traes_3DS_968562357, TRAES3BF012700060CFD_g, Traes_7DS_86BB91D98, Traes_2BS_E67905E6E, Traes_2DL_96644BB09, Traes_4AS_A03AC635D, Traes_7DS_B010D4D1E, Traes_2AL_FE1C7ECBA1, TRAES3BF039400110CFD_g, Traes_6AL_08FB81F3E, Traes_5BL_583367DC9, Traes_5BL_FCE7DD172, Traes_2BL_6BB6FA139, Traes_4BL_F7C734D2D, Traes_2AS_B1012274C, Traes_7DL_D36421981, Traes_1BL_9457AA2A8, TRAES3BF090700040CFD_g,
TRAES3BF024600100CFD_g, EPlTAEG00000006364, Traes_2BL_4F8AB6F0A, Traes_6AL_850660AC3, Traes_5BL_FB5052CEC, Traes_2BS_188C86AC71, Traes_6BS_96BDF5B4E, TRAES3BF035200140CFD_g, Traes_4AL_8B074D0DF, Traes_2DL_CEB1E113F, Traes_2BL_EDACDB387, TRAES3BF032000210CFD_g, TRAES3BF028400030CFD_g, Traes_2BS_CADB1C601, Traes_7DS_859AAA86F, Traes_1DL_67B1E7A2D, Traes_6DL_890A310141, EPlTAEG00000000885, Traes_2AS_A38F99E20, TRAES3BF059100020CFD_g, Traes_4BL_760143D11, Traes_5BS_C460CEDFB, Traes_4AL_C2267850C, Traes_6DS_B3EBAC01A, Traes_4AS_EC3ECC462,
Traes_6AL_8C94AE87C, Traes_4AL_68D48CE2F, Traes_6AL_66FEF95B9, Traes_3AS_F430E3873, Traes_1BS_0336F750F, Traes_4AL_B730CAA47, Traes_7AL_8467F6CA8, Traes_5DL_3635C9773, Traes_2AS_6B87503C9, Traes_5BL_FB5052CEC1, Traes_6AL_1FA678952, Traes_4BS_072D800EB, Traes_7AL_37251CE8A, Traes_5DL_AEFCD7037, Traes_6BL_C72B89F7D, Traes_5BS_D958E1A7E, TRAES3BF042800060CFD_g, Traes_6AL_7E8A1BFBE, Traes_4BL_2DCE41036, EPlTAEG00000001411, Traes_6DL_47AC09404, TRAES3BF037500070CFD_g, TRAES3BF079700070CFD_g, Traes_2BL_ED5201CCA, Traes_5DS_268147383,
Traes_7DL_83767DD94, Traes_2BS_DF4ACC801, Traes_2BL_41F803764, TRAES3BF089300190CFD_g, Traes_7DL_1AA867C10, Traes_6DS_4A5A59E92, Traes_6DS_2D5442E04, Traes_4BL_80B64F3AB, Traes_2BL_D5FCF8120, EPlTAEG00000000682, Traes_2DS_97A54468E, Traes_7BS_8B18BE79B, Traes_7AS_B41472279, Traes_4AL_24751837D, Traes_2BL_90B7C23BB, Traes_5BS_040F795A0, Traes_4DL_3073015DA, Traes_2DS_F37B7AEBE, Traes_7AL_C59F5E3BD, Traes_4DL_A84FCBEF8, TRAES3BF013700040CFD_g, Traes_7AL_CB9B56B89, Traes_4AL_218912B49, Traes_5DL_AF588196A, Traes_4BS_3AA0E725F,
Traes_1BL_884FA4347, TRAES3BF035300030CFD_g, Traes_1DL_7700886371, Traes_3DS_F65670F01, Traes_5BL_10BAF25351, Traes_5BL_B007A3591, Traes_4BL_15F760668, Traes_5DL_24B910506, Traes_1AL_B55CC2568, Traes_2BS_0556636B2, Traes_3AL_3FA4AAAC7, Traes_2DL_11E7BCD64, Traes_7AS_7D84AE46E, Traes_4AS_8B4BD912B, Traes_1BS_B6D704FD0, Traes_2BS_1E88E202F, Traes_6DL_885B97D07, Traes_6DL_1FD00AF99, Traes_5BL_8C2974338, TRAES3BF056700020CFD_g, TRAES3BF093900020CFD_g, TRAES3BF007800030CFD_g, Traes_6DL_35440CF53, Traes_3B_35DB6255D, Traes_1DS_A53F7087B,
Traes_7AS_8568856C1, Traes_6AL_394EAA793, Traes_4AL_0D6C3F8F2, Traes_4AL_CC08ED5AD, Traes_5BL_B7BF355B1, Traes_2BS_9F9F7AC781, Traes_6DS_4B6FA4C1D, Traes_5BL_D3C383CF5, Traes_3AL_658687F48, Traes_7DL_33193C0C6, TRAES3BF044900020CFD_g, Traes_6DS_97A54468E1, EPlTAEG00000006621, Traes_5BS_64122E80D, TRAES3BF159000010CFD_g, Traes_4BS_7FBA51DE5, Traes_6DL_F1E787360, TRAES3BF074400090CFD_g, TRAES3BF042800010CFD_g, Traes_2DL_65D07C30B, Traes_5BL_5964057A8, Traes_6BS_E56B3C28D, Traes_5AS_FFF407CC6, Traes_5BL_035CD6AEC, Traes_4AS_4910E9FC01,
Traes_2AL_FA28A652B, Traes_5DL_DFE049526, Traes_6AL_C977B637C, TRAES3BF144700060CFD_g, Traes_5DL_FB19DD1BE, Traes_1DS_66B67E9B41, Traes_7DL_94EEFD091, Traes_2AS_E6EB3AD7D, EPlTAEG00000004544, Traes_4AL_2F2190057, Traes_5BL_2F730509F, Traes_1AS_898DFB661, Traes_2DS_040EE7FB21, Traes_5BL_174D06810, Traes_4AS_B131F9A08, Traes_5DS_B0DDBA4D6, Traes_5BL_E175CF194, Traes_5DL_916484309, Traes_5DL_39C61EFAB, Traes_5DL_02FDFF8EE1, Traes_5AL_A4B9F2734, Traes_6DL_1047A9614, Traes_1AS_520F23BD4, Traes_2DS_6CD8340F8, Traes_7DL_2EA8D5524,
Traes_2DS_30775DCAD, Traes_4BS_5930EF5D6, Traes_2AL_30BE9A333, Traes_6AS_845A2FBF3, EPlTAEG00000007086, Traes_2AS_56518836B, Traes_2DL_D80FC9CE91, TRAES3BF028700060CFD_g, Traes_4AL_F6BB3D877, Traes_2DL_983FF0B63, Traes_1BS_F53A7C7D1, Traes_7DL_775CC778D, Traes_4AL_B9E73D52C, Traes_7AL_71F10575E, Traes_7AS_932D94D9D, Traes_3B_3C3617D78, Traes_1DL_48EF42BF6, Traes_7AS_7DC2551CA, Traes_5BL_5CC06A447, Traes_2DS_D13570D0D, Traes_1AS_ABA784C7C, Traes_1DS_7CE0DF4B4, Traes_2BS_376A2FCDB, TRAES3BF009500070CFD_g, TRAES3BF020200110CFD_g,
TRAES3BF065000050CFD_g, TRAES3BF030100070CFD_g, Traes_3AL_11AA2A1F9, Traes_3DS_65DBABEAA, TRAES3BF060900010CFD_g, Traes_4DL_779A0CAE9, TRAES3BF016100020CFD_g, Traes_1AS_97A54468E, Traes_6AS_E0F13EA38, Traes_5BL_DB79E4660, Traes_1BL_93285025D, Traes_7BL_8849C9100, Traes_4AL_987BF5EF5, Traes_7AL_96383AEEC, Traes_5DL_43FC1B296, Traes_7BS_81485DF36, Traes_6DS_15BC0DE00, Traes_5DL_C7F1BB6A0, Traes_5BS_051E309BD, Traes_5BL_03D637203, Traes_1DS_A0C1EC8FF, Traes_2AL_FD91EC97F, Traes_6DS_E6CCD9F0C, Traes_5DL_45FA43959, Traes_5BL_4BCE2DBEF,
TRAES3BF048800010CFD_g, Traes_5BL_1E484F41F, Traes_1BL_B1469B85B, Traes_1BL_F09BA4B6F, Traes_6AS_CC5E41F10, Traes_1BL_97A54468E2, Traes_7BS_E4E44F1371, Traes_3AS_B0E7A23E6, Traes_3B_775337F44, Traes_4AS_FA7E65184, Traes_4AL_3EF570DF8, TRAES3BF087100010CFD_g, TRAES3BF044200110CFD_g, Traes_7DS_79E846C91, EPlTAEG00000004305, Traes_5BL_EC11CEF6F, Traes_6DL_418816B99, Traes_6DL_8D7BB38AF, TRAES3BF052200060CFD_g, Traes_2DS_F37B7AEBE1, Traes_2DL_F437A6376, Traes_4BL_1B824E6A2, TRAES3BF168900040CFD_g, Traes_4AL_FF24F9B94, Traes_5BL_635B0AB02,
Traes_5DS_48052B9FC, Traes_7BS_1E97A291D, Traes_7AS_32A4F04AA, Traes_1DS_A44358D5B, Traes_1DS_73EA448D9, Traes_1AS_1976C9D1D, Traes_6DL_275FA4D5F, Traes_2BL_B0D669AD9, Traes_5BL_19D663FA5, Traes_2DL_55A36AA24, Traes_7DL_87A7D324B, TRAES3BF061400020CFD_g, EPlTAEG00000003322, Traes_6DL_9FAE3F08F, Traes_4BS_3DA553B97, TRAES3BF128500020CFD_g, Traes_6DS_2D5421B49, Traes_6AL_F717679DE, TRAES3BF048200010CFD_g, Traes_6DL_65F7E09D2, Traes_7DS_79E9F82AA, Traes_2BS_01B85B617, Traes_5BS_EF6774FAC, Traes_2DL_02A40DAE4, Traes_4BL_CA75218B5,
Traes_1DL_A043D4B31, Traes_3AL_F1C79F0A5, Traes_4DL_140E30C0C, Traes_7DS_C2C01E050, Traes_2AS_7967EE804, Traes_4BS_44D6A84D9, Traes_5BL_BF74C88F71, Traes_2DL_527E6E688, TRAES3BF028400010CFD_g, Traes_6BL_D7E81367A, Traes_4BL_042C2D5EC, Traes_6BL_FBF9DA7CE, Traes_5DL_BB3AFE376, Traes_4AS_4FDD11A23, Traes_5DL_202C5B429, Traes_2BL_752DE4924, Traes_5AL_44BD0B403, Traes_2BS_3834D0527, Traes_5BL_A652A05E4, EPlTAEG00000008101, Traes_6AS_2AA7024FD, Traes_5BL_DE2B4A076, Traes_1AS_A4687B896, Traes_1DL_2E49090AA, Traes_5DL_5E1EF029C,
Traes_1AL_680ECC3CB, Traes_4BL_027B40E49, Traes_2BL_D7C4154FA, Traes_5DS_92A769DA3, Traes_7AS_46F7C3B0B, Traes_7DL_27FDC0FC6, Traes_2DL_851828C09, Traes_4DL_AD4A61E80, Traes_6AL_6AA673AB6, Traes_6DS_27927501E, Traes_1AL_8C0966B88, Traes_2BS_96BDF5B4E, Traes_2BL_213FDF755, Traes_5BL_0F4355CA9, Traes_2AL_3E626EE72, Traes_4AL_6038F6618, Traes_6AS_8DF66BB71, Traes_6BS_2125E90F3, Traes_2BL_DA592DD43, Traes_2DL_0411090DD, Traes_4AS_05D8CD78C, Traes_4DL_5996F830E, TRAES3BF009500100CFD_g, Traes_2BL_C55F59F6A, TRAES3BF151400010CFD_TG,
EPlTAEG00000007378, Traes_7AS_9E406E718, TRAES3BF051300040CFD_g, Traes_7AL_3FF4A81EE, TRAES3BF101100170CFD_g, TRAES3BF044400040CFD_g, Traes_2BL_C32299FFD, Traes_4BS_260FE6F1B, Traes_2BL_3A3353970, Traes_3B_1A3611441, Traes_2DL_9A1C24C0D, Traes_2BL_30B6AD02A, TRAES3BF046300100CFD_g, Traes_3B_F4870ACB3, Traes_2BS_4600D4B54, Traes_5BS_19E54A2E0, Traes_7AS_0DDB9FFA8, Traes_1AL_579194637, Traes_2BS_314D1D4F2, Traes_2AS_FE1AB0118, Traes_7AS_BB973D9B2, Traes_4DL_3E1D8C8A0, TRAES3BF026500160CFD_g, Traes_7AL_351579C24, Traes_5BL_D1DF6C31E
